Gluconeogenesis in Aliidongia dinghuensis

Class: Carbohydrate biosynthesis. Proteins placed by automatic annotation (unreviewed entries).

Member: triose-phosphate isomerase (EC 5.3.1.1). Genes: tpiA (GCM10011611_21010, A0A8J3E4J9)
  D-glyceraldehyde 3-phosphate = dihydroxyacetone phosphate [RHEA:18585]
Member: phosphoenolpyruvate carboxykinase (ATP) (EC 4.1.1.49). Genes: pckA (GCM10011611_30640, A0A8J2YV70)
  oxaloacetate + ATP = phosphoenolpyruvate + ADP + CO2 [RHEA:18617]
